L-leucine biosynthesis in Enterococcus italicus DSM 15952

Class: Amino-acid biosynthesis. Proteins placed by automatic annotation (unreviewed entries).

Sub-pathway: L-leucine from 3-methyl-2-oxobutanoate
Step 1 of 4: 2-isopropylmalate synthase (EC 2.3.3.13). Genes: leuA (HMPREF9088_0128, E6LCN8)
  3-methyl-2-oxobutanoate + acetyl-CoA + H2O = (2S)-2-isopropylmalate + CoA + H(+) [RHEA:21524]
Step 2 of 4: 3-isopropylmalate dehydratase (EC 4.2.1.33). Genes: leuD (HMPREF9088_0125, E6LCN5), leuC (HMPREF9088_0126, E6LCN6)
  (2R,3S)-3-isopropylmalate = (2S)-2-isopropylmalate [RHEA:32287]
Step 3 of 4: 3-isopropylmalate dehydrogenase (EC 1.1.1.85). Genes: leuB (HMPREF9088_0127, E6LCN7)
  (2R,3S)-3-isopropylmalate + NAD(+) = 4-methyl-2-oxopentanoate + CO2 + NADH [RHEA:32271]
Step 4 of 4: branched-chain-amino-acid transaminase (EC 2.6.1.42). Genes: ilvE (HMPREF9088_0159, E6LCR9)
  L-isoleucine + 2-oxoglutarate = (S)-3-methyl-2-oxopentanoate + L-glutamate [RHEA:24801]
  L-leucine + 2-oxoglutarate = 4-methyl-2-oxopentanoate + L-glutamate [RHEA:18321]
  L-valine + 2-oxoglutarate = 3-methyl-2-oxobutanoate + L-glutamate [RHEA:24813]
